Organism: Gordonia otitidis NBRC 100426. Proteins placed by automatic annotation (unreviewed entries).

Sub-pathway: UMP from uracil
Step 1 of 1: uracil phosphoribosyltransferase (EC 2.4.2.9). Genes: upp (GOOTI_230_00120, H5TSX9), upp (GOOTI_257_00080, H5TUD8)
  UMP + diphosphate = 5-phospho-alpha-D-ribose 1-diphosphate + uracil [RHEA:13017]

Pathway: UMP biosynthesis via salvage pathway (pyrimidine metabolism) in Gordonia otitidis NBRC 100426.
